Glyoxylate cycle in Natronoglycomyces albus

Class: Carbohydrate metabolism. Proteins placed by automatic annotation (unreviewed entries).

Sub-pathway: (S)-malate from isocitrate
Step 2 of 2: malate synthase (EC 2.3.3.9). Genes: JQS30_00895 (A0A895XP45)
  glyoxylate + acetyl-CoA + H2O = (S)-malate + CoA + H(+) [RHEA:18181]
